A KEGG organism pathway
Organism: Corynebacterium pseudotuberculosis Ft_2193/67 (Prokaryotes > Bacteria > Actinomycetota > Corynebacterium)
Projected from a reference pathway through KEGG orthologs, so not all of it need apply to this organism.

Reactions
Thiamin monophosphate => Thiamin diphosphate. ATP + Thiamin monophosphate <=> ADP + Thiamin diphosphate (R00617, EC 2.7.4.16). Catalysed by thiamine-monophosphate kinase: CPTC_01473.
Thiamin monophosphate => Thiamine. Thiamin monophosphate + H2O <=> Thiamine + Orthophosphate (R02135, EC 3.1.3.100). Catalysed by ribosome biogenesis GTPase / thiamine phosphate phosphatase: CPTC_00117.
Thiamin diphosphate => Thiamin monophosphate. Thiamin diphosphate + H2O <=> Thiamin monophosphate + Orthophosphate (R00615, EC 3.6.1.-). Catalysed by ribosome biogenesis GTPase / thiamine phosphate phosphatase: CPTC_00117.
Thiamin diphosphate => Thiamin triphosphate. Thiamin diphosphate + ADP <=> Thiamin triphosphate + AMP (R11319, EC 2.7.4.3). Catalysed by adenylate kinase: CPTC_00274.
D-Glyceraldehyde 3-phosphate + Pyruvate => 1-Deoxy-D-xylulose 5-phosphate. Pyruvate + D-Glyceraldehyde 3-phosphate <=> 1-Deoxy-D-xylulose 5-phosphate + CO2 (R05636, EC 2.2.1.7). Catalysed by 1-deoxy-D-xylulose-5-phosphate synthase: CPTC_01765.
[Enzyme]-cysteine + L-Cysteine => [Enzyme]-S-sulfanylcysteine. [Enzyme]-cysteine + L-Cysteine <=> [Enzyme]-S-sulfanylcysteine + L-Alanine (R07460, EC 2.8.1.7). Catalysed by cysteine desulfurase: CPTC_01410.

Name of this pathway: Thiamine metabolism - Corynebacterium pseudotuberculosis Ft_2193/67
KEGG pathway cpsf00730
Class: Metabolism > Metabolism of cofactors and vitamins
